Organism: Sorghum bicolor
Source: MapMan bin assignment (PLAZA 5.0)

Genes assigned to this bin (2):
- LOC8064510 (uncharacterized LOC8064510)
- LOC8058256 (uncharacterized LOC8058256)

MapMan bin: Vesicle trafficking > post-Golgi trafficking > clathrin coated vesicle (CCV) machinery > TPLATE cargo co-adaptor complex > component TWD40
Identifier: 22.3.1.7.4
Parent bin: Vesicle trafficking > post-Golgi trafficking > clathrin coated vesicle (CCV) machinery > TPLATE cargo co-adaptor complex
